Vesicle trafficking > post-Golgi trafficking > clathrin coated vesicle (CCV) machinery > CCV accessory factor activities > regulatory protein (MTV1)
Sequoiadendron giganteum, MapMan bin assignment (PLAZA 5.0)

Identifier: 22.3.1.8.3
Parent bin: Vesicle trafficking > post-Golgi trafficking > clathrin coated vesicle (CCV) machinery > CCV accessory factor activities

Genes assigned to this bin (2):
- SEGI_12342
- SEGI_23305
